Organism: Pollutimonas bauzanensis. Proteins placed by automatic annotation (unreviewed entries).

Member: anhydro-N-acetylmuramic acid kinase (EC 2.7.1.170). Genes: anmK (SAMN04488135_103502, A0A1M5TWF3)
  1,6-anhydro-N-acetyl-beta-muramate + ATP + H2O = N-acetyl-D-muramate 6-phosphate + ADP + H(+) [RHEA:24952]

Pathway: 1,6-anhydro-N-acetylmuramate degradation (amino-sugar metabolism) in Pollutimonas bauzanensis.
